Starch biosynthesis in Ziziphus jujuba

Class: Glycan biosynthesis. Proteins placed by automatic annotation (unreviewed entries).

Member: glucose-1-phosphate adenylyltransferase (EC 2.7.7.27). Genes: LOC107423052 (A0A6P4APE1), LOC107435430 (A0A6P4ATW6)
  alpha-D-glucose 1-phosphate + ATP + H(+) = ADP-alpha-D-glucose + diphosphate [RHEA:12120]
Member: starch synthase (EC 2.4.1.21). Genes: LOC107403443 (A0A6P3YR03), LOC107413531 (A0A6P3ZDL4), LOC107417660 (A0A6P3ZQE9), LOC107424996 (A0A6P4A4Z6), LOC107420649 (A0A6P6G0H2)
  [(1->4)-alpha-D-glucosyl](n) + ADP-alpha-D-glucose = [(1->4)-alpha-D-glucosyl](n+1) + ADP + H(+) [RHEA:18189]
Other members. Genes: LOC107419800 (A0A6P3ZV21), LOC107423777 (A0A6P4A622), LOC107432594 (A0A6P4AMM5)
